MapMan bin: Protein biosynthesis > translation initiation > mRNA loading > eIF-iso4F unwinding complex > component eIF-iso4G
Species: Lotus japonicus
Database: MapMan bin assignment (PLAZA 5.0)
Identifier: 17.4.2.4.2
Parent bin: Protein biosynthesis > translation initiation > mRNA loading > eIF-iso4F unwinding complex

Genes assigned to this bin (2):
- Lj4g0017015
- Lj6g0015739
